Organism: Brassica oleracea
Source: MapMan bin assignment (PLAZA 5.0)

Exporter (1):
BolC9t57649H

Apyrase (3):
BolC5t29955H, BolC7t43869H, BolC8t52140H

Adenosine proton symporter (7):
BolC1t03822H BolC1t03825H BolC2t10030H BolC4t24288H BolC9t56102H BolC9t56104H BolC9t56105H

Nucleoside hydrolase (2):
BolC2t06919H, BolC9t58631H

Adenine uptake transporter (1):
BolC9t56763H

MapMan bin: Nucleotide metabolism > purines > extracellular ATP
Identifier: 6.1.6
Parent bin: Nucleotide metabolism > purines
Child terms with annotated genes: Nucleotide metabolism > purines > extracellular ATP > ATP exporter (ANT1) (1); Nucleotide metabolism > purines > extracellular ATP > apyrase (APY) (3); Nucleotide metabolism > purines > extracellular ATP > adenosine proton symporter (ENT3) (7); Nucleotide metabolism > purines > extracellular ATP > nucleoside hydrolase (NSH3) (2); Nucleotide metabolism > purines > extracellular ATP > adenine uptake transporter (AZG) (1)
